Organism: Glycine max
Source: MapMan bin assignment (MapMan store resource 533)

Genes assigned to this bin (3):
- LOC100499988 (uncharacterized LOC100499988)
- LOC100305989 (uncharacterized LOC100305989)
- LOC100499663 (uncharacterized LOC100499663)

MapMan bin: Vesicle trafficking > anterograde trafficking > vesicle tethering > TRAPP-I tethering complex > component TRAPPC4/TRS23
Identifier: 22.1.3.1.4
Parent bin: Vesicle trafficking > anterograde trafficking > vesicle tethering > TRAPP-I tethering complex
